Inositol phosphate metabolism - Neobacillus drentensis
KEGG pathway ndt00562
Organism: Neobacillus drentensis (Prokaryotes > Bacteria > Bacilli > Neobacillus)
The steps and any description are KEGG's general ones. This genome's genes are matched to them by orthology.
Class: Metabolism > Carbohydrate metabolism

Reactions:
* 1D-myo-Inositol 3-phosphate => myo-Inositol. 1D-myo-Inositol 3-phosphate + H2O <=> myo-Inositol + Orthophosphate (R01187, EC 3.1.3.25). Catalysed by myo-inositol-1(or 4)-monophosphatase: L1999_07945.
* Inositol 1-phosphate => myo-Inositol. Inositol 1-phosphate + H2O <=> myo-Inositol + Orthophosphate (R01185, EC 3.1.3.25). Catalysed by myo-inositol-1(or 4)-monophosphatase: L1999_07945.
* myo-Inositol <=> 2,4,6/3,5-Pentahydroxycyclohexanone. myo-Inositol + NAD+ <=> 2,4,6/3,5-Pentahydroxycyclohexanone + NADH + H+ (R01183, EC 1.1.1.18). Catalysed by myo-inositol 2-dehydrogenase / D-chiro-inositol 1-dehydrogenase: L1999_06725, L1999_25485, iolG (L1999_27435).
* 2,4,6/3,5-Pentahydroxycyclohexanone <=> 3D-3,5/4-Trihydroxycyclohexane-1,2-dione. 2,4,6/3,5-Pentahydroxycyclohexanone <=> 3D-3,5/4-Trihydroxycyclohexane-1,2-dione + H2O (R02782, EC 4.2.1.44). Catalysed by inosose dehydratase: iolE (L1999_25495), L1999_25520, iolE (L1999_27430).
* 3D-3,5/4-Trihydroxycyclohexane-1,2-dione => 5-Deoxy-D-glucuronate. 3D-3,5/4-Trihydroxycyclohexane-1,2-dione + H2O <=> 5-Deoxy-D-glucuronate (R08603, EC 3.7.1.22). Catalysed by 3D-(3,5/4)-trihydroxycyclohexane-1,2-dione acylhydrolase (decyclizing): iolD (L1999_25570).
* 5-Deoxy-D-glucuronate <=> 2-Deoxy-5-keto-D-gluconic acid (R08503, EC 5.3.1.30). Catalysed by 5-deoxy-glucuronate isomerase: iolB (L1999_25580).
* 2-Deoxy-5-keto-D-gluconic acid => 2-Deoxy-5-keto-D-gluconic acid 6-phosphate. 2-Deoxy-5-keto-D-gluconic acid + ATP <=> 2-Deoxy-5-keto-D-gluconic acid 6-phosphate + ADP (R05661, EC 2.7.1.92). Catalysed by 5-dehydro-2-deoxygluconokinase: iolC (L1999_25575).
* 2-Deoxy-5-keto-D-gluconic acid 6-phosphate => Glycerone phosphate + 3-Oxopropanoate. 2-Deoxy-5-keto-D-gluconic acid 6-phosphate <=> 3-Oxopropanoate + Glycerone phosphate (R05378, EC 4.1.2.29). Catalysed by 6-phospho-5-dehydro-2-deoxy-D-gluconate aldolase: fba (L1999_25565).
* 3-Oxopropanoate => Acetyl-CoA. 3-Oxopropanoate + CoA + NAD+ <=> Acetyl-CoA + CO2 + NADH + H+ (R00705, EC 1.2.1.18, 1.2.1.27). Catalysed by malonate-semialdehyde dehydrogenase (acetylating) / methylmalonate-semialdehyde dehydrogenase: L1999_10510, L1999_25585.
* 3-Oxopropanoate => Acetyl-CoA. 3-Oxopropanoate + CoA + NADP+ <=> Acetyl-CoA + CO2 + NADPH + H+ (R00706, EC 1.2.1.18). Catalysed by malonate-semialdehyde dehydrogenase (acetylating) / methylmalonate-semialdehyde dehydrogenase: L1999_10510, L1999_25585.
* Glycerone phosphate => D-Glyceraldehyde 3-phosphate. D-Glyceraldehyde 3-phosphate <=> Glycerone phosphate (R01015, EC 5.3.1.1). Catalysed by triosephosphate isomerase (TIM): tpiA (L1999_25410), L1999_26470.
* myo-Inositol 4-phosphate => myo-Inositol. myo-Inositol 4-phosphate + H2O <=> myo-Inositol + Orthophosphate (R01186, EC 3.1.3.25). Catalysed by myo-inositol-1(or 4)-monophosphatase: L1999_07945.
* 1D-chiro-Inositol <=> 1-Keto-D-chiro-inositol. 1D-chiro-Inositol + NAD+ <=> 1-Keto-D-chiro-inositol + NADH + H+ (R09951, EC 1.1.1.369). Catalysed by myo-inositol 2-dehydrogenase / D-chiro-inositol 1-dehydrogenase: L1999_06725, L1999_25485, iolG.
* 1-Keto-D-chiro-inositol <=> 2,4,6/3,5-Pentahydroxycyclohexanone (R09952, EC 5.3.99.11). Catalysed by 2-keto-myo-inositol isomerase: L1999_25505.

Other genes on the map:
* L1999_14935: alkaline phosphatase family protein [K21302; EC 3.1.3.64]
